One subsystem of AGORA2 Aeromonas veronii AVNIH1, a genome-scale metabolic model of Aeromonas veronii AVNIH1, version 2.01: 33 reactions and 35 genes.

reaction | equation | compartment | EC | gene rule | PMID
6-phospho-beta-glucosidase | H2O + Salicin 6-phosphate => 2-(Hydroxymethyl)phenol + D-Glucose 6-phosphate | cytosol | 3.2.1.86 | Aeromonas_veronii_AVNIH1__.RAST.CDS.86 | -
alpha-D-Glucose 6-phosphate ketol-isomerase | D-Glucose 6-phosphate <=> beta-D-glucose 6-phosphate | cytosol | 5.3.1.9 | Aeromonas_veronii_AVNIH1__.RAST.CDS.2471 | -
beta-D-Glucose 6-phosphate ketol-isomerase | beta-D-glucose 6-phosphate <=> D-Fructose 6-phosphate | cytosol | 5.3.1.9 | Aeromonas_veronii_AVNIH1__.RAST.CDS.2471 | -
Phosphofructokinase | ATP + D-Fructose 6-phosphate => ADP + D-Fructose 1,6-bisphosphate + H+ | cytosol | 2.7.1.11 | Aeromonas_veronii_AVNIH1__.RAST.CDS.519 | -
Fructose-Bisphosphate Aldolase | D-Fructose 1,6-bisphosphate <=> Dihydroxyacetone phosphate + Glyceraldehyde 3-phosphate | cytosol | 4.1.2.13 | Aeromonas_veronii_AVNIH1__.RAST.CDS.3451 | -
Triose-Phosphate Isomerase | Dihydroxyacetone phosphate <=> Glyceraldehyde 3-phosphate | cytosol | 5.3.1.1 | Aeromonas_veronii_AVNIH1__.RAST.CDS.1704 or Aeromonas_veronii_AVNIH1__.RAST.CDS.518 | -
Glyceraldehyde-3-Phosphate Dehydrogenase | Glyceraldehyde 3-phosphate + NAD+ + phosphate <=> 3-Phospho-D-glyceroyl phosphate + H+ + NADH | cytosol | 1.2.1.12, 1.2.1.59 | Aeromonas_veronii_AVNIH1__.RAST.CDS.3308 | -
Acylphosphatase | 3-Phospho-D-glyceroyl phosphate + H2O => 3-Phospho-D-glycerate + H+ + phosphate | cytosol | 3.6.1.7 | Aeromonas_veronii_AVNIH1__.RAST.CDS.444 | -
Phosphoglycerate Kinase | 3-Phospho-D-glycerate + ATP <=> 3-Phospho-D-glyceroyl phosphate + ADP | cytosol | 2.7.2.3 | Aeromonas_veronii_AVNIH1__.RAST.CDS.3450 | -
D-Glyceraldehyde-3-phosphate:NADP+ oxidoreductase(phosphorylating) | Glyceraldehyde 3-phosphate + NADP+ + phosphate <=> 3-Phospho-D-glyceroyl phosphate + H+ + NADPH | cytosol | 1.2.1.13, 1.2.1.59 | Aeromonas_veronii_AVNIH1__.RAST.CDS.3570 | -
Phosphoglycerate Mutase | D-Glycerate 2-phosphate <=> 3-Phospho-D-glycerate | cytosol | 5.4.2.1, 5.4.2.11, 5.4.2.12 | Aeromonas_veronii_AVNIH1__.RAST.CDS.300 or Aeromonas_veronii_AVNIH1__.RAST.CDS.2774 | -
Fructose-Bisphosphatase | D-Fructose 1,6-bisphosphate + H2O => D-Fructose 6-phosphate + phosphate | cytosol | 3.1.3.11 | Aeromonas_veronii_AVNIH1__.RAST.CDS.2885 or Aeromonas_veronii_AVNIH1__.RAST.CDS.662 | -
Glucose-6-Phosphate Isomerase | D-Glucose 6-phosphate <=> D-Fructose 6-phosphate | cytosol | 5.3.1.9 | Aeromonas_veronii_AVNIH1__.RAST.CDS.2471 | -
Phosphoglucomutase | D-Glucose 1-phosphate <=> D-Glucose 6-phosphate | cytosol | 5.4.2.2, 5.4.2.5, 5.4.2.8 | Aeromonas_veronii_AVNIH1__.RAST.CDS.1102 | -
Salicin 6 phosphate glucohydrolase | H2O + Salicin 6-phosphate => 2-(Hydroxymethyl)phenol + beta-D-glucose 6-phosphate | cytosol | 3.2.1.86 | Aeromonas_veronii_AVNIH1__.RAST.CDS.86 | -
Arbutin 6-phosphate glucohydrolase | Arbutin 6-phosphate + H2O => D-Glucose 6-phosphate + Hydroquinone | cytosol | 3.2.1.86 | Aeromonas_veronii_AVNIH1__.RAST.CDS.86 | -
Arbutin 6-phosphate glucohydrolase | Arbutin 6-phosphate + H2O => beta-D-glucose 6-phosphate + Hydroquinone | cytosol | 3.2.1.86 | Aeromonas_veronii_AVNIH1__.RAST.CDS.86 | -
alcohol dehydrogenase (ethanol) | Ethanol + NAD+ <=> Acetaldehyde + H+ + NADH | cytosol | 1.1.1.1, 1.1.1.71 | Aeromonas_veronii_AVNIH1__.RAST.CDS.4038 or Aeromonas_veronii_AVNIH1__.RAST.CDS.4002 or Aeromonas_veronii_AVNIH1__.RAST.CDS.1171 | -
Aldehyde Dehydrogenase (Acetaldehyde, NAD) | Acetaldehyde + H2O + NAD+ => Acetate + 2 H+ + NADH | cytosol | 1.2.1.3, 1.2.1.5 | Aeromonas_veronii_AVNIH1__.RAST.CDS.2380 or Aeromonas_veronii_AVNIH1__.RAST.CDS.1427 or Aeromonas_veronii_AVNIH1__.RAST.CDS.4005 | -
Acetyl Coenzyme A Synthetase | Acetate + ATP + CoA => Acetyl-CoA + AMP + Diphosphate | cytosol | 6.2.1.1 | Aeromonas_veronii_AVNIH1__.RAST.CDS.1752 | -
pyruvate dehydrogenase (dihydrolipoamide) reversible | S-Acetyldihydrolipoamide + CoA <=> Acetyl-CoA + dihydrolipoamide | cytosol | 2.3.1.12 | Aeromonas_veronii_AVNIH1__.RAST.CDS.3000 | -
pyruvate dehydrogenase (dihydrolipoamide dehydrogenase) | dihydrolipoamide + NAD+ => H+ + lipoamide + NADH | cytosol | 1.8.1.4 | Aeromonas_veronii_AVNIH1__.RAST.CDS.3001 or Aeromonas_veronii_AVNIH1__.RAST.CDS.3001 | -
6-phospho-beta-glucosidase | 6-Phospho-beta-D-glucosyl-(1,4)-D-glucose + H2O => D-Glucose 6-phosphate + D-glucose | cytosol | 3.2.1.86 | Aeromonas_veronii_AVNIH1__.RAST.CDS.86 | -
aldose 1-epimerase (glucose), reversible | beta D-glucose <=> D-glucose | cytosol | 5.1.3.3 | Aeromonas_veronii_AVNIH1__.RAST.CDS.2713 or Aeromonas_veronii_AVNIH1__.RAST.CDS.3309 | -
Hexokinase (D-Glucose:ATP) | ATP + D-glucose => ADP + D-Glucose 6-phosphate + H+ | cytosol | 2.7.1.1, 2.7.1.2 | Aeromonas_veronii_AVNIH1__.RAST.CDS.3776 | -
Enolase | D-Glycerate 2-phosphate <=> H2O + Phosphoenolpyruvate | cytosol | 4.2.1.11 | Aeromonas_veronii_AVNIH1__.RAST.CDS.3374 | -
Pyruvate Kinase | ADP + H+ + Phosphoenolpyruvate => ATP + Pyruvate | cytosol | 2.7.1.40 | Aeromonas_veronii_AVNIH1__.RAST.CDS.1342 or Aeromonas_veronii_AVNIH1__.RAST.CDS.3778 | -
phosphoenolpyruvate synthase | ATP + H2O + Pyruvate => AMP + 2 H+ + Phosphoenolpyruvate + phosphate | cytosol | 2.7.9.2 | Aeromonas_veronii_AVNIH1__.RAST.CDS.4239 | -
fructose-1-phosphate kinase | ATP + D-Fructose 1-phosphate => ADP + D-Fructose 1,6-bisphosphate + H+ | cytosol | 2.7.1.56 | unknown gene and Aeromonas_veronii_AVNIH1__.RAST.CDS.314 | -
glucose-1-phosphate adenylyltransferase | ATP + D-Glucose 1-phosphate + H+ => ADP alpha-D-glucoside(2-) + Diphosphate | cytosol | 2.7.7.27 | (Aeromonas_veronii_AVNIH1__.RAST.CDS.4070 or Aeromonas_veronii_AVNIH1__.RAST.CDS.2116 or Aeromonas_veronii_AVNIH1__.RAST.CDS.704) and unknown gene | -
ATPD-glucose 6-phosphotransferase | ATP + beta D-glucose => ADP + beta-D-glucose 6-phosphate + H+ | cytosol | 2.7.1.1 | Aeromonas_veronii_AVNIH1__.RAST.CDS.3776 | -
Phosphofructokinase | ATP + D-Tagatose 6-phosphate => ADP + H+ + D-Tagatose 1,6-biphosphate | cytosol | 2.7.1.11 | (unknown gene and Aeromonas_veronii_AVNIH1__.RAST.CDS.314) or Aeromonas_veronii_AVNIH1__.RAST.CDS.519 | -
D-Glyceraldehyde:NAD+ Oxidoreductase Ec:1.2.1.3 | D-Glyceraldehyde + H2O + NAD+ <=> D-glycerate + 2 H+ + NADH | cytosol | 1.2.1.3 | Aeromonas_veronii_AVNIH1__.RAST.CDS.2380 or Aeromonas_veronii_AVNIH1__.RAST.CDS.4005 or Aeromonas_veronii_AVNIH1__.RAST.CDS.1427 | -

Subsystem: Glycolysis/gluconeogenesis